Protoporphyrin-IX biosynthesis in Rossellomorea aquimaris

Class: Porphyrin-containing compound metabolism. Proteins placed by automatic annotation (unreviewed entries).

Sub-pathway: 5-aminolevulinate from L-glutamyl-tRNA(Glu)
Step 1 of 2: glutamyl-tRNA reductase (EC 1.2.1.70). Genes: hemA (BHE18_19745, A0A1J6VY28)
  (S)-4-amino-5-oxopentanoate + tRNA(Glu) + NADP(+) = L-glutamyl-tRNA(Glu) + NADPH + H(+) [RHEA:12344]
Step 2 of 2: glutamate-1-semialdehyde 2,1-aminomutase (EC 5.4.3.8). Genes: hemL (BHE18_18185, A0A1J6VU97), hemL (BHE18_19720, A0A1J6WXY2)
  (S)-4-amino-5-oxopentanoate = 5-aminolevulinate [RHEA:14265]

Sub-pathway: coproporphyrinogen-III from 5-aminolevulinate
Step 1 of 4: porphobilinogen synthase (EC 4.2.1.24). Genes: BHE18_19725 (A0A1J6VZK5)
  2 5-aminolevulinate = porphobilinogen + 2 H2O + H(+) [RHEA:24064]
Step 3 of 4: uroporphyrinogen-III synthase (EC 4.2.1.75). Genes: BHE18_19730 (A0A1J6WR92)
  hydroxymethylbilane = uroporphyrinogen III + H2O [RHEA:18965]
Step 4 of 4: uroporphyrinogen decarboxylase (EC 4.1.1.37). Genes: hemE (BHE18_14170, A0A1J6W6I9)
  uroporphyrinogen III + 4 H(+) = coproporphyrinogen III + 4 CO2 [RHEA:19865]
